Amino acid metabolism > degradation > branched-chain amino acid > valine
Chenopodium quinoa, MapMan bin assignment (PLAZA 5.0)

Identifier: 4.2.7.6
Parent bin: Amino acid metabolism > degradation > branched-chain amino acid
Child terms with annotated genes: Amino acid metabolism > degradation > branched-chain amino acid > valine > 3-hydroxyisobutyrate dehydrogenase (2); Amino acid metabolism > degradation > branched-chain amino acid > valine > methylmalonate-semialdehyde dehydrogenase (5)

Amino acid metabolism > degradation > branched-chain amino acid > valine > 3-hydroxyisobutyrate dehydrogenase (2):
- LOC110702117 (probable 3-hydroxyisobutyrate dehydrogenase, mitochondrial)
- LOC110728509 (probable 3-hydroxyisobutyrate dehydrogenase, mitochondrial)

Amino acid metabolism > degradation > branched-chain amino acid > valine > methylmalonate-semialdehyde dehydrogenase (5):
AUR62030936, AUR62030933, AUR62030934, LOC110740063, LOC110740061
